1,6-anhydro-N-acetylmuramate degradation in Rubrivivax albus

Class: Amino-sugar metabolism. Proteins placed by automatic annotation (unreviewed entries).

Member: anhydro-N-acetylmuramic acid kinase (EC 2.7.1.170). Genes: anmK (ENE75_00135, A0A437JZ62)
  1,6-anhydro-N-acetyl-beta-muramate + ATP + H2O = N-acetyl-D-muramate 6-phosphate + ADP + H(+) [RHEA:24952]
